One subsystem of Gut microbiome atlas model msp_0684, a genome-scale metabolic model of unclassified Muribaculaceae (metagenomic species pangenome msp_0684): 6 reactions.
The model file names no subsystems; reactions are grouped by the subsystem or pathway that their identifiers have in BiGG, VMH, KEGG or MetaCyc, so a group may be only a fragment of its pathway.

- H2O + Inositol 4-phosphate → Phosphate + H+ + L-Inositol in the cytosol. myo-Inositol 4-phosphate phosphahydrolase (EC 3.1.3.25), no gene assigned.
- 2-Inosose → H2O + DKDI in the cytosol. 2,4,6/3,5-Pentahydroxycyclohexanone hydro-lyase (EC 4.2.1.44), no gene assigned.
- H2O + Inositol 1,3,4,5-tetrakisphosphate → Phosphate + H+ + Ins(1,4,5)P3 in the cytosol. D-myo-Inositol 1,3,4,5-tetrakisphosphate 3-phosphohydrolase (EC 3.1.3.62), no gene assigned.
- H2O + 1-Phosphatidyl-myo-inositol → Inositol 1-phosphate + 1,2-Diacyl-sn-glycerol in the cytosol. 1-Phosphatidyl-D-myo-inositol inositolphosphohydrolase (EC 3.1.4.3, 4.6.1.13), no gene assigned.
- H2O + Inositol 1-phosphate → Phosphate + H+ + L-Inositol in the cytosol. myo-Inositol 1-phosphate phosphahydrolase (EC 3.1.3.25), no gene assigned.
- ATP + 1-Phosphatidyl-myo-inositol → ADP + Phosphatidylinositol 4-phosphate in the cytosol. ATP:1-Phosphatidyl-1D-myo-inositol 4-phosphotransferase (EC 2.7.1.67), no gene assigned.

Subsystem: Inositol phosphate metabolism